Pathway: Protein processing in endoplasmic reticulum - Aliarcobacter faecis
KEGG pathway afc04141
Organism: Aliarcobacter faecis (Prokaryotes > Bacteria > Campylobacterota > Aliarcobacter)
Derived from the reference map by orthology, which does not show that the pathway is active here.
Class: Genetic Information Processing > Folding, sorting and degradation

Genes
* htpG (AFAEC_0735): chaperone protein HtpG [K04079]
* AFAEC_0956: heat-shock protein Hsp20 [K13993]
